# Inositol phosphate metabolism - Mycosarcoma maydis
KEGG pathway uma00562
Organism: Mycosarcoma maydis (Eukaryotes > Fungi > Basidiomycetes > Ustilaginomycetes)
Genes are placed on KEGG's reference pathway by orthology. The organism may not use every step.
Only part of this genome's gene assignments is listed here.
Class: Metabolism > Carbohydrate metabolism

[Inositol phosphate metabolism, PI=> PIP2 => Ins(1,4,5)P3 => Ins(1,3,4,5)P4 (module M00130, partly present)]
1) 1-Phosphatidyl-D-myo-inositol => 1-Phosphatidyl-1D-myo-inositol 4-phosphate. ATP + 1-Phosphatidyl-D-myo-inositol <=> ADP + 1-Phosphatidyl-1D-myo-inositol 4-phosphate (R03361, EC 2.7.1.67). Catalysed by phosphatidylinositol 4-kinase A: UMAG_06103; phosphatidylinositol 4-kinase type 2: UMAG_12041; phosphatidylinositol 4-kinase B: UMAG_04931.
2) 1-Phosphatidyl-1D-myo-inositol 4-phosphate => 1-Phosphatidyl-D-myo-inositol 4,5-bisphosphate. ATP + 1-Phosphatidyl-1D-myo-inositol 4-phosphate <=> ADP + 1-Phosphatidyl-D-myo-inositol 4,5-bisphosphate (R03469, EC 2.7.1.68). Catalysed by 1-phosphatidylinositol-4-phosphate 5-kinase: UMAG_03809.
3) 1-Phosphatidyl-D-myo-inositol 4,5-bisphosphate => D-myo-Inositol 1,4,5-trisphosphate. 1-Phosphatidyl-D-myo-inositol 4,5-bisphosphate + H2O <=> D-myo-Inositol 1,4,5-trisphosphate + 1,2-Diacyl-sn-glycerol (R03435, EC 3.1.4.11). Catalysed by phosphatidylinositol phospholipase C, delta: UMAG_02982, UMAG_10263.
4) D-myo-Inositol 1,4,5-trisphosphate => 1D-myo-Inositol 1,3,4,5-tetrakisphosphate. Reaction R03433.

[Inositol phosphate metabolism, Ins(1,3,4)P3 => phytate (module M00132, partly present)]
1) 1D-myo-Inositol 1,3,4-trisphosphate => 1D-myo-Inositol 1,3,4,6-tetrakisphosphate. Reaction R03429.
2) 1D-myo-Inositol 1,3,4,6-tetrakisphosphate => 1D-myo-Inositol 1,3,4,5,6-pentakisphosphate. ATP + 1D-myo-Inositol 1,3,4,6-tetrakisphosphate <=> ADP + 1D-myo-Inositol 1,3,4,5,6-pentakisphosphate (R03478, EC 2.7.1.140). Catalysed by inositol-polyphosphate multikinase: UMAG_04962.
3) 1D-myo-Inositol 1,3,4,5,6-pentakisphosphate => Phytic acid. Phytic acid + ADP <=> 1D-myo-Inositol 1,3,4,5,6-pentakisphosphate + ATP (R05202, EC 2.7.1.158). Catalysed by inositol-pentakisphosphate 2-kinase: UMAG_05042.

[Further reactions]
  1D-myo-Inositol 3-phosphate => myo-Inositol. 1D-myo-Inositol 3-phosphate + H2O <=> myo-Inositol + Orthophosphate (R01187, EC 3.1.3.25). Catalysed by myo-inositol-1(or 4)-monophosphatase: UMAG_02750.
  1-Phosphatidyl-D-myo-inositol => Inositol 1-phosphate. 1-Phosphatidyl-D-myo-inositol + H2O <=> Inositol 1-phosphate + 1,2-Diacyl-sn-glycerol (R03332, EC 3.1.4.11, 4.6.1.13). Catalysed by 1-phosphatidylinositol phosphodiesterase: UMAG_04644; phosphatidylinositol phospholipase C, delta: UMAG_02982, UMAG_10263.
  Inositol 1-phosphate => myo-Inositol. Inositol 1-phosphate + H2O <=> myo-Inositol + Orthophosphate (R01185, EC 3.1.3.25). Catalysed by myo-inositol-1(or 4)-monophosphatase: UMAG_02750.
  3-Oxopropanoate => Acetyl-CoA. 3-Oxopropanoate + CoA + NAD+ <=> Acetyl-CoA + CO2 + NADH + H+ (R00705, EC 1.2.1.18, 1.2.1.27). Catalysed by malonate-semialdehyde dehydrogenase (acetylating) / methylmalonate-semialdehyde dehydrogenase: UMAG_11421.
  3-Oxopropanoate => Acetyl-CoA. 3-Oxopropanoate + CoA + NADP+ <=> Acetyl-CoA + CO2 + NADPH + H+ (R00706, EC 1.2.1.18). Catalysed by malonate-semialdehyde dehydrogenase (acetylating) / methylmalonate-semialdehyde dehydrogenase: UMAG_11421.
  Glycerone phosphate => D-Glyceraldehyde 3-phosphate. D-Glyceraldehyde 3-phosphate <=> Glycerone phosphate (R01015, EC 5.3.1.1). Catalysed by triosephosphate isomerase (TIM): UMAG_03299, UMAG_10627.
  myo-Inositol => D-Glucuronate. myo-Inositol + Oxygen <=> D-Glucuronate + H2O (R01184, EC 1.13.99.1). Catalysed by inositol oxygenase: UMAG_00029.
  myo-Inositol => 1-Phosphatidyl-D-myo-inositol. CDP-diacylglycerol + myo-Inositol <=> CMP + 1-Phosphatidyl-D-myo-inositol (R01802, EC 2.7.8.11). Catalysed by CDP-diacylglycerol--inositol 3-phosphatidyltransferase: UMAG_00624.
  1-Phosphatidyl-D-myo-inositol => 1-Phosphatidyl-1D-myo-inositol 3-phosphate. ATP + 1-Phosphatidyl-D-myo-inositol <=> ADP + 1-Phosphatidyl-1D-myo-inositol 3-phosphate (R03362, EC 2.7.1.137). Catalysed by phosphatidylinositol 3-kinase: UMAG_00453.
  1-Phosphatidyl-1D-myo-inositol 3-phosphate => 1-Phosphatidyl-D-myo-inositol. 1-Phosphatidyl-1D-myo-inositol 3-phosphate + H2O <=> 1-Phosphatidyl-D-myo-inositol + Orthophosphate (R03363, EC 3.1.3.67). Catalysed by phosphatidylinositol-3,4,5-trisphosphate 3-phosphatase and dual-specificity protein phosphatase PTEN: UMAG_03760.
  Phosphatidylinositol-3,4,5-trisphosphate => 1-Phosphatidyl-D-myo-inositol 4,5-bisphosphate. Phosphatidylinositol-3,4,5-trisphosphate + H2O <=> 1-Phosphatidyl-D-myo-inositol 4,5-bisphosphate + Orthophosphate (R04513, EC 3.1.3.67). Catalysed by phosphatidylinositol-3,4,5-trisphosphate 3-phosphatase and dual-specificity protein phosphatase PTEN: UMAG_03760.
  1-Phosphatidyl-D-myo-inositol 4,5-bisphosphate => 1-Phosphatidyl-1D-myo-inositol 4-phosphate. 1-Phosphatidyl-D-myo-inositol 4,5-bisphosphate + H2O <=> 1-Phosphatidyl-1D-myo-inositol 4-phosphate + Orthophosphate (R04404, EC 3.1.3.36). Catalysed by inositol polyphosphate 5-phosphatase INPP5B/F: UMAG_01879, UMAG_06317; synaptojanin: UMAG_02595.
  1-Phosphatidyl-1D-myo-inositol 3-phosphate => 1-Phosphatidyl-1D-myo-inositol 3,5-bisphosphate. ATP + 1-Phosphatidyl-1D-myo-inositol 3-phosphate <=> ADP + 1-Phosphatidyl-1D-myo-inositol 3,5-bisphosphate (R05802, EC 2.7.1.150). Catalysed by 1-phosphatidylinositol-3-phosphate 5-kinase: UMAG_06239, UMAG_10465.
  1-Phosphatidyl-1D-myo-inositol 3,5-bisphosphate => 1-Phosphatidyl-1D-myo-inositol 5-phosphate. 1-Phosphatidyl-1D-myo-inositol 3,5-bisphosphate + H2O <=> 1-Phosphatidyl-1D-myo-inositol 5-phosphate + Orthophosphate (R10928, EC 3.1.3.95). Catalysed by myotubularin-related protein 6/7/8: UMAG_05646.
  Phosphatidylinositol-3,4,5-trisphosphate => 1-Phosphatidyl-1D-myo-inositol 3,4-bisphosphate. Phosphatidylinositol-3,4,5-trisphosphate + H2O <=> 1-Phosphatidyl-1D-myo-inositol 3,4-bisphosphate + Orthophosphate (R09827, EC 3.1.3.36). Catalysed by inositol polyphosphate 5-phosphatase INPP5B/F: UMAG_01879, UMAG_06317; synaptojanin: UMAG_02595.
  1-Phosphatidyl-1D-myo-inositol 3,5-bisphosphate => 1-Phosphatidyl-1D-myo-inositol 3-phosphate. 1-Phosphatidyl-1D-myo-inositol 3,5-bisphosphate + H2O <=> 1-Phosphatidyl-1D-myo-inositol 3-phosphate + Orthophosphate (R12124, EC 3.1.3.-). Catalysed by phosphatidylinositol 3,5-bisphosphate 5-phosphatase: UMAG_05858.
  myo-Inositol 4-phosphate => myo-Inositol. myo-Inositol 4-phosphate + H2O <=> myo-Inositol + Orthophosphate (R01186, EC 3.1.3.25). Catalysed by myo-inositol-1(or 4)-monophosphatase: UMAG_02750.
  D-myo-Inositol 1,4,5-trisphosphate => 1D-myo-Inositol 1,4,5,6-tetrakisphosphate. ATP + D-myo-Inositol 1,4,5-trisphosphate <=> ADP + 1D-myo-Inositol 1,4,5,6-tetrakisphosphate (R05800, EC 2.7.1.151). Catalysed by inositol-polyphosphate multikinase: UMAG_04962.
  1D-myo-Inositol 1,4,5,6-tetrakisphosphate => 1D-myo-Inositol 1,3,4,5,6-pentakisphosphate. ATP + 1D-myo-Inositol 1,4,5,6-tetrakisphosphate <=> ADP + 1D-myo-Inositol 1,3,4,5,6-pentakisphosphate (R05801, EC 2.7.1.151). Catalysed by inositol-polyphosphate multikinase: UMAG_04962.
  Phytic acid => 1-Diphosinositol pentakisphosphate. ATP + Phytic acid <=> ADP + 1-Diphosinositol pentakisphosphate (R05799, EC 2.7.4.24). Catalysed by inositol-hexakisphosphate/diphosphoinositol-pentakisphosphate 1-kinase: UMAG_06407.
  1-Diphosinositol pentakisphosphate => 1D-myo-Inositol 1,5-bis(diphosphate) 2,3,4,6-tetrakisphosphate. ATP + 1-Diphosinositol pentakisphosphate <=> ADP + 1D-myo-Inositol 1,5-bis(diphosphate) 2,3,4,6-tetrakisphosphate (R10548, EC 2.7.4.21). Catalysed by inositol-hexakisphosphate 5-kinase: UMAG_00883.
  Phytic acid => 5-PP-InsP5. ATP + Phytic acid <=> ADP + 5-PP-InsP5 (R09087, EC 2.7.4.21). Catalysed by inositol-hexakisphosphate 5-kinase: UMAG_00883.
  5-PP-InsP5 => 1D-myo-Inositol 1,5-bis(diphosphate) 2,3,4,6-tetrakisphosphate. ATP + 5-PP-InsP5 <=> ADP + 1D-myo-Inositol 1,5-bis(diphosphate) 2,3,4,6-tetrakisphosphate (R08964, EC 2.7.4.24). Catalysed by inositol-hexakisphosphate/diphosphoinositol-pentakisphosphate 1-kinase: UMAG_06407.
  D-Glucose 6-phosphate <=> 1D-myo-Inositol 3-phosphate (R07324, EC 5.5.1.4). Catalysed by myo-inositol-1-phosphate synthase: UMAG_05549.
